Organism: Synchytrium microbalum. Proteins placed by automatic annotation (unreviewed entries).

Other members. Genes: SmJEL517_g06152 (A0A507BWW6), SmJEL517_g03507 (A0A507C7W1), SmJEL517_g02214 (A0A507C7Z6), SmJEL517_g02728 (A0A507C9K4)

Pathway: fatty acid beta-oxidation (lipid metabolism) in Synchytrium microbalum.
